LPS O-antigen biosynthesis in Pseudomonas lini

Class: Bacterial outer membrane biogenesis. Proteins placed by automatic annotation (unreviewed entries).

Member: dTDP-4-dehydrorhamnose reductase (EC 1.1.1.133). Genes: SAMN04490191_2740 (A0A0J6HFZ3), SAMN04490191_1777 (A0A1H1TCU3)
  dTDP-beta-L-rhamnose + NADP(+) = dTDP-4-dehydro-beta-L-rhamnose + NADPH + H(+) [RHEA:21796]
